O-Antigen nucleotide sugar biosynthesis - Sphingomonas aerolata
KEGG pathway saer00541
Organism: Sphingomonas aerolata (Prokaryotes > Bacteria > Alphaproteobacteria > Sphingomonas)
Derived from the reference map by orthology, which does not show that the pathway is active here.
Class: Metabolism > Glycan biosynthesis and metabolism

dTDP-L-Rha biosynthesis, Glc-1P => dTDP-L-Rha (module M00793, complete in this genome)
1. D-Glucose 1-phosphate => dTDP-glucose. dTTP + D-Glucose 1-phosphate <=> Diphosphate + dTDP-glucose (R02328, EC 2.7.7.24). Catalysed by glucose-1-phosphate thymidylyltransferase: rfbA (NEF64_18490).
2. dTDP-glucose => dTDP-4-oxo-6-deoxy-D-glucose. dTDP-glucose <=> dTDP-4-oxo-6-deoxy-D-glucose + H2O (R06513, EC 4.2.1.46). Catalysed by dTDP-glucose 4,6-dehydratase: rfbB (NEF64_18500).
3. dTDP-4-oxo-6-deoxy-D-glucose <=> dTDP-4-dehydro-beta-L-rhamnose (R06514, EC 5.1.3.13). Catalysed by dTDP-4-dehydrorhamnose 3,5-epimerase: rfbC (NEF64_18505).
4. dTDP-4-dehydro-beta-L-rhamnose => dTDP-L-rhamnose. dTDP-L-rhamnose + NADP+ <=> dTDP-4-dehydro-beta-L-rhamnose + NADPH + H+ (R02777, EC 1.1.1.133). Catalysed by dTDP-4-dehydrorhamnose reductase: rfbD (NEF64_18495).

UDP-ManNAcA biosynthesis, UDP-GlcNAc => UDP-ManNAcA (module M01014, complete in this genome)
1. UDP-N-acetyl-alpha-D-glucosamine <=> UDP-N-acetyl-D-mannosamine (R00420, EC 5.1.3.14). Catalysed by UDP-N-acetylglucosamine 2-epimerase (non-hydrolysing): wecB (NEF64_07310).
2. UDP-N-acetyl-D-mannosamine => UDP-N-acetyl-D-mannosaminouronate. UDP-N-acetyl-D-mannosamine + 2 NAD+ + H2O <=> UDP-N-acetyl-D-mannosaminouronate + 2 NADH + 2 H+ (R03317, EC 1.1.1.336). Catalysed by UDP-N-acetyl-D-mannosaminuronic acid dehydrogenase: wecC (NEF64_07305).

Further reactions
* UDP-glucose => UDP-glucuronate. UDP-glucose + H2O + 2 NAD+ <=> UDP-glucuronate + 2 NADH + 2 H+ (R00286, EC 1.1.1.22). Catalysed by UDPglucose 6-dehydrogenase: NEF64_03645.
* D-Mannose 1-phosphate <=> GDP-mannose. GTP + D-Mannose 1-phosphate <=> Diphosphate + GDP-mannose (R00885, EC 2.7.7.13). Catalysed by mannose-1-phosphate guanylyltransferase / mannose-6-phosphate isomerase: NEF64_17985.
* D-Glucose 1-phosphate <=> UDP-glucose. UTP + D-Glucose 1-phosphate <=> Diphosphate + UDP-glucose (R00289, EC 2.7.7.9). Catalysed by UTP--glucose-1-phosphate uridylyltransferase: galU (NEF64_07315).
* N-Acetyl-alpha-D-glucosamine 1-phosphate => UDP-N-acetyl-alpha-D-glucosamine. UTP + N-Acetyl-alpha-D-glucosamine 1-phosphate <=> Diphosphate + UDP-N-acetyl-alpha-D-glucosamine (R00416, EC 2.7.7.23). Catalysed by bifunctional UDP-N-acetylglucosamine pyrophosphorylase / glucosamine-1-phosphate N-acetyltransferase: glmU (NEF64_04875).

Other genes on the map
* galE (NEF64_02495): UDP-glucose 4-epimerase GalE [K01784; EC 5.1.3.2]
* NEF64_14735: NAD-dependent epimerase/dehydratase family protein [K08679; EC 5.1.3.6]
* NEF64_02335: phosphomannomutase/phosphoglucomutase [K01840; EC 5.4.2.8]

Modules complete in this genome
* dTDP-L-Rha biosynthesis, Glc-1P => dTDP-L-Rha (M00793)
* UDP-ManNAcA biosynthesis, UDP-GlcNAc => UDP-ManNAcA (M01014)
